Cytoskeleton organisation > microtubular network > microtubule dynamics > regulatory E3 ubiquitin ligase (MREL/JUL)
Lotus japonicus, MapMan bin assignment (MapMan store resource 543)

Identifier: 20.1.5.3
Parent bin: Cytoskeleton organisation > microtubular network > microtubule dynamics

Genes assigned to this bin (2):
- lotjagi1g1v0393900
- lotjagi5g1v0066400
